# 2,3-Dihydroxybenzoate Biosynthesis (SMP0364610, PW370466)

Organism: Bacteroides oleiciplenus YIT 12058
Category: Metabolite Pathway / Metabolic
Propagated by homology from SMP0000774

## Description
2,3-Dihydroxybenzoate, also known as 2-pyrochatechuic acid or hypogallic acid, is a phenol compound found in bacteria that can be a component of siderophores. These are compounds that strongly bind iron molecules and allow them to be taken up and used by the bacteria in cases of iron scarcity. An example of a siderophore in E. coli is enterobactin, which can be produced from 2,3-dihydroxybenzoate as part of the enterobactin biosynthesis pathway. In this pathway, chorismate, which is the product of the chorismate biosynthesis pathway, is converted to isochorismate in a reaction catalyzed by isochorismate synthase. Following this, a water molecule is added to isochorismate by isochorismatase, which then removes a pyruvic acid molecule as a byproduct, and forms (2S, 3S)-2,3-dihydroxy-2,3-dihydrobenzoate. Finally, 2,3-dihydro-2,3-dihydroxybenzoate dehydrogenase catalyzes the dehydrogenation of (2S, 3S)-2,3-dihydroxy-2,3-dihydrobenzoate into 2-pyrocatechuric acid (2,3-dihydroxybenzoate), using NAD as a cofactor. 2-Pyrocatechuric acid can then be used as a part of the enterobactin biosynthesis pathway, or it can be converted to 2-carboxymuconate by blue copper oxidase cueO.

## Compounds and other labels in the diagram
(2S,3S)-2,3-dihydroxy-2,3-dihydrobenzoate; 2-Carboxymuconate; 2-Pyrocatechuic acid; Anthranilate synthase component 1; Chorismate; Hydrogen Ion; isochorismate; NAD; NADH; Oxygen; Pyruvic acid; Water